Organism: Rattus norvegicus

Ligands in cell-cell communication lists:
A2m (Alpha-2-macroglobulin): listed by ConnectomeDB2025; inferred from the human pair; PMID 12194978, 32541810

Receptor: Hspa5
Protein name: Endoplasmic reticulum chaperone BiP